A KEGG organism pathway
Organism: Roseimaritima multifibrata (Prokaryotes > Bacteria > Planctomycetota > Roseimaritima)
Projected from a reference pathway through KEGG orthologs, so not all of it need apply to this organism.

Reaction sequence 1 (genes listed for only part of it):
1) D-Glucose 1-phosphate => dTDP-glucose. dTTP + D-Glucose 1-phosphate <=> Diphosphate + dTDP-glucose (R02328, EC 2.7.7.24). Catalysed by glucose-1-phosphate thymidylyltransferase: rmlA (FF011L_49010).
2) dTDP-glucose => dTDP-4-oxo-6-deoxy-D-glucose. dTDP-glucose <=> dTDP-4-oxo-6-deoxy-D-glucose + H2O (R06513, EC 4.2.1.46). Catalysed by dTDP-glucose 4,6-dehydratase: rfbB (FF011L_07810).
3) dTDP-4-oxo-6-deoxy-D-glucose => dTDP-4-dehydro-beta-L-rhamnose. Reaction R06514. No gene is listed for this step.
4) dTDP-4-dehydro-beta-L-rhamnose => dTDP-L-rhamnose. dTDP-L-rhamnose + NADP+ <=> dTDP-4-dehydro-beta-L-rhamnose + NADPH + H+ (R02777, EC 1.1.1.133). Catalysed by dTDP-4-dehydrorhamnose reductase: rmlD_1 (FF011L_38060).

This pathway is Polyketide sugar unit biosynthesis - Roseimaritima multifibrata.
KEGG pathway rml00523
Class: Metabolism > Metabolism of terpenoids and polyketides
